Pyruvate metabolism in unclassified Odoribacteraceae (metagenomic species pangenome msp_1870)
Subsystem of Gut microbiome atlas model msp_1870, a genome-scale metabolic model of unclassified Odoribacteraceae (metagenomic species pangenome msp_1870). It holds 7 reactions.
The model file names no subsystems; reactions are grouped by the subsystem or pathway that their identifiers have in BiGG, VMH, KEGG or MetaCyc, so a group may be only a fragment of its pathway.

1. ATP:pyruvate,orthophosphate phosphotransferase, EC 2.7.9.1
   PPi + AMP + Phosphoenolpyruvate => ATP + Phosphate + Pyruvate + H+  (cytosol)

2. (S)-Malate:NADP+ oxidoreductase(oxaloacetate-decarboxylating), EC 1.1.1.38, 1.1.1.39, 1.1.1.40, 4.1.1.3
   NAD + L-Malate <=> NADH + CO2 + Pyruvate  (cytosol)

3. (S)-Malate:NADP+ oxidoreductase(oxaloacetate-decarboxylating), EC 1.1.1.38, 1.1.1.39, 1.1.1.40, 4.1.1.3
   NADP + L-Malate <=> NADPH + CO2 + Pyruvate  (cytosol)

4. Oxaloacetate carboxy-lyase, EC 4.1.1.3
   Oxaloacetate + H+ => CO2 + Pyruvate  (cytosol)

5. Acetyl-CoA hydrolase, EC 3.1.2.1
   H2O + Acetyl-CoA => CoA + Acetate + H+  (cytosol)

6. S-(2-Hydroxyacyl)glutathione hydrolase, EC 3.1.2.6
   H2O + (R)-S-Lactoylglutathione => GSH + H+ + D-Lactate  (cytosol)

7. NTP:pyruvate O2-phosphotransferase, EC 2.7.1.40
   Phosphoenolpyruvate + NDP => Pyruvate + NTP  (cytosol)